A KEGG organism pathway
Organism: Diospyros lotus (date-plum) (Eukaryotes > Plants > Eudicots > Ebony family)
Derived from the reference map by orthology, which does not show that the pathway is active here.
Only part of this genome's gene assignments is listed here.

## Reaction sequence 1
1. sn-Glycerol 3-phosphate => 1-Acyl-sn-glycerol 3-phosphate. sn-Glycerol 3-phosphate + Acyl-CoA <=> 1-Acyl-sn-glycerol 3-phosphate + CoA (R00851, EC 2.3.1.15). Catalysed by glycerol-3-phosphate O-acyltransferase: 127787391; glycerol-3-phosphate acyltransferase: 127813465.
2. 1-Acyl-sn-glycerol 3-phosphate => Phosphatidate. Phosphatidate + CoA <=> 1-Acyl-sn-glycerol 3-phosphate + Acyl-CoA (R02241, EC 2.3.1.51). Catalysed by lysocardiolipin and lysophospholipid acyltransferase: 127807465; lysophosphatidic acid acyltransferase / lysophosphatidylinositol acyltransferase: 127788693; TAG lipase / steryl ester hydrolase / phospholipase A2 / LPA acyltransferase: 127788599.
3. Phosphatidate => 1,2-Diacyl-sn-glycerol. Phosphatidate + H2O <=> 1,2-Diacyl-sn-glycerol + Orthophosphate (R02239, EC 3.1.3.4). Catalysed by phosphatidate phosphatase LPIN: 127788624, 127807510.
4. 1,2-Diacyl-sn-glycerol => Triacylglycerol. Triacylglycerol + CoA <=> 1,2-Diacyl-sn-glycerol + Acyl-CoA (R02251, EC 2.3.1.20). Catalysed by diacylglycerol O-acyltransferase 1: 127806428; diacylglycerol O-acyltransferase 2, plant: 127804098; diacylglycerol O-acyltransferase 3, plant: 127812316; diacylglycerol/phytol O-acyltransferase: 127802039.

## Reaction sequence 2
1. Triacylglycerol => 1,2-Diacyl-sn-glycerol. Triacylglycerol + H2O <=> 1,2-Diacyl-sn-glycerol + Fatty acid (R02250, EC 3.1.1.3). Catalysed by TAG lipase / steryl ester hydrolase / phospholipase A2 / LPA acyltransferase: 127788599.
2. 1,2-Diacyl-sn-glycerol => 1-Acylglycerol. 1,2-Diacyl-sn-glycerol + H2O <=> 1-Acylglycerol + Fatty acid (R02687, EC 3.1.1.3). Catalysed by TAG lipase / steryl ester hydrolase / phospholipase A2 / LPA acyltransferase: 127788599.
3. 1-Acylglycerol => Glycerol. 1-Acylglycerol + H2O <=> Glycerol + Fatty acid (R01351, EC 3.1.1.23). Catalysed by acylglycerol lipase: 127790874, 127795213, 127795868.

## Reaction sequence 3
1. D-Glucose 1-phosphate => UDP-glucose. UTP + D-Glucose 1-phosphate <=> Diphosphate + UDP-glucose (R00289, EC 2.7.7.9). Catalysed by UTP---glucose-1-phosphate uridylyltransferase: 127805993.
2. UDP-glucose => UDP-6-sulfoquinovose. UDP-glucose + Sulfite <=> UDP-6-sulfoquinovose + H2O (R05775, EC 3.13.1.1). Catalysed by UDP-sulfoquinovose synthase: 127801690.
3. UDP-6-sulfoquinovose + 1,2-Diacyl-sn-glycerol => Sulfoquinovosyldiacylglycerol. UDP-6-sulfoquinovose + 1,2-Diacyl-sn-glycerol <=> Sulfoquinovosyldiacylglycerol + UDP (R06867). Catalysed by sulfoquinovosyltransferase: 127788766, 127790309.

## Further reactions
  sn-Glycerol 3-phosphate => Glycerol. sn-Glycerol 3-phosphate + H2O <=> Glycerol + Orthophosphate (R00841, EC 3.1.3.21). Catalysed by (DL)-glycerol-3-phosphatase: 127795617.
  Glycerol => sn-Glycerol 3-phosphate. ATP + Glycerol <=> ADP + sn-Glycerol 3-phosphate (R00847, EC 2.7.1.30). Catalysed by glycerol kinase: 127791040.
  1,2-Diacyl-sn-glycerol => Phosphatidate. ATP + 1,2-Diacyl-sn-glycerol <=> ADP + Phosphatidate (R02240, EC 2.7.1.107). Catalysed by diacylglycerol kinase (ATP): 127794496, 127804179.
  1,2-Diacyl-3-beta-D-galactosyl-sn-glycerol => Digalactosyl-diacylglycerol. 1,2-Diacyl-3-beta-D-galactosyl-sn-glycerol + UDP-alpha-D-galactose <=> Digalactosyl-diacylglycerol + UDP (R04469, EC 2.4.1.241). Catalysed by digalactosyldiacylglycerol synthase: 127787155, 127806000.
  1,2-Diacyl-3-beta-D-galactosyl-sn-glycerol => 1,2-Diacyl-3-O-[beta-D-galactosyl-(1->6)-beta-D-galactosyl]-sn-glycerol. 2 1,2-Diacyl-3-beta-D-galactosyl-sn-glycerol <=> 1,2-Diacyl-3-O-[beta-D-galactosyl-(1->6)-beta-D-galactosyl]-sn-glycerol + 1,2-Diacyl-sn-glycerol (R04472, EC 2.4.1.184). Catalysed by galactolipid galactosyltransferase: 127812130.
  1,2-Diacyl-sn-glycerol => 1,2-Diacyl-3-beta-D-galactosyl-sn-glycerol. UDP-alpha-D-galactose + 1,2-Diacyl-sn-glycerol <=> UDP + 1,2-Diacyl-3-beta-D-galactosyl-sn-glycerol (R02691, EC 2.4.1.46). Catalysed by 1,2-diacylglycerol 3-beta-galactosyltransferase: 127794081, 127806870, 127809361, 127813690.
  1,2-Diacyl-sn-glycerol => Triacylglycerol. Phospholipid + 1,2-Diacyl-sn-glycerol <=> Lysophospholipid + Triacylglycerol (R05333, EC 2.3.1.158). Catalysed by phospholipid:diacylglycerol acyltransferase: 127795709.
  D-Glyceraldehyde <=> D-Glycerate. D-Glyceraldehyde + NAD+ + H2O <=> D-Glycerate + NADH + H+ (R01752, EC 1.2.1.3). Catalysed by aldehyde dehydrogenase family 7 member A1: 127795508.
  D-Glycerate => 3-Phospho-D-glycerate. ATP + D-Glycerate <=> ADP + 3-Phospho-D-glycerate (R01514, EC 2.7.1.31). Catalysed by D-glycerate 3-kinase: 127795790.
  Glycerol <=> D-Glyceraldehyde. Glycerol + NADP+ <=> D-Glyceraldehyde + NADPH + H+ (R01041, EC 1.1.1.2). Catalysed by alcohol dehydrogenase (NADP+): 127789239, 127789994, 127810020.

The pathway described above: Glycerolipid metabolism - Diospyros lotus (date-plum)
KEGG pathway dlt00561
Class: Metabolism > Lipid metabolism

## Modules complete in this genome
  Acylglycerol degradation (M00098)
  Triacylglycerol biosynthesis (M00089)
  Sulfoquinovosyldiacylglycerol (SQDG) biosynthesis, glucose-1P => SQDG (M01048)
